Receptor: CLSTN3
Organism: Macaca mulatta

Ligands in cell-cell communication lists:
1. NRXN1: listed by ConnectomeDB2025; inferred from the human pair; PMID 32434929
2. NRXN2: listed by ConnectomeDB2025; inferred from the human pair; PMID 32434929
3. NRXN3: listed by ConnectomeDB2025; inferred from the human pair; PMID 32434929